Phytohormone action > ethylene > biosynthesis > 1-aminocyclopropane-1-carboxylate (ACC) synthase
Oryza brachyantha, MapMan bin assignment (PLAZA 5.0)

Identifier: 11.5.1.1
Parent bin: Phytohormone action > ethylene > biosynthesis

Genes assigned to this bin (4):
OB03G39800, OB05G20110, LOC102701486, LOC102709919
